One subsystem of ecHumanGEM_batch (ecModels, model), a genome-scale metabolic model of Homo sapiens: 1566 reactions and 108 genes (part 1 of 6).

1. Arachidonate 12-Lipoxygenase, EC 1.13.11.31
   O2 + 2 5(S)-HETE => 2 leukotriene B4  (nucleus)

2. (arm)
   arachidonate + H+ + NADPH + O2 => pmet_HMR_0931  (cytosol)
   Genes: CYP3A43 or CYP2D6 or CYP3A5 or CYP2C18 or CYP2E1 or CYP2J2 or CYP19A1 or CYP1B1 or CYP2C9 or CYP2C8 or CYP1A1 or CYP1A2 or CYP4B1 or CYP2U1 or CYP3A4 or CYP3A7 or CYP2C19 or CYP2S1 or CYP4F11 or CYP4Z1 or CYP4F12 or CYP4X1 or CYP4F8 or CYP2B6 or CYP2F1 or CYP2A13 or CYP2A7 or CYP2A6 or CYP3A7-CYP3A51P

3. (No1)
   0.00010808 prot_Q9HB55 + pmet_HMR_0931 => 7-HETE + H2O + NADP+  (cytosol)
   Genes: CYP3A43

4. (No2)
   0.00010808 prot_P10635 + pmet_HMR_0931 => 7-HETE + H2O + NADP+  (cytosol)
   Genes: CYP2D6

5. (No3)
   0.00010808 prot_P20815 + pmet_HMR_0931 => 7-HETE + H2O + NADP+  (cytosol)
   Genes: CYP3A5

6. (No4)
   0.00010808 prot_P33260 + pmet_HMR_0931 => 7-HETE + H2O + NADP+  (cytosol)
   Genes: CYP2C18

7. (No5)
   1.177e-05 prot_P05181 + pmet_HMR_0931 => 7-HETE + H2O + NADP+  (cytosol)
   Genes: CYP2E1

8. (No6)
   0.00010808 prot_P51589 + pmet_HMR_0931 => 7-HETE + H2O + NADP+  (cytosol)
   Genes: CYP2J2

9. (No7)
   0.00010808 prot_P11511 + pmet_HMR_0931 => 7-HETE + H2O + NADP+  (cytosol)
   Genes: CYP19A1

10. (No8)
   0.00010808 prot_Q16678 + pmet_HMR_0931 => 7-HETE + H2O + NADP+  (cytosol)
   Genes: CYP1B1

11. (No9)
   1.177e-05 prot_P11712 + pmet_HMR_0931 => 7-HETE + H2O + NADP+  (cytosol)
   Genes: CYP2C9

12. (No10)
   0.00010808 prot_P10632 + pmet_HMR_0931 => 7-HETE + H2O + NADP+  (cytosol)
   Genes: CYP2C8

13. (No11)
   0.00010808 prot_P04798 + pmet_HMR_0931 => 7-HETE + H2O + NADP+  (cytosol)
   Genes: CYP1A1

14. (No12)
   0.00010808 prot_P05177 + pmet_HMR_0931 => 7-HETE + H2O + NADP+  (cytosol)
   Genes: CYP1A2

15. (No13)
   0.00010808 prot_P13584 + pmet_HMR_0931 => 7-HETE + H2O + NADP+  (cytosol)
   Genes: CYP4B1

16. (No14)
   0.00010808 prot_Q7Z449 + pmet_HMR_0931 => 7-HETE + H2O + NADP+  (cytosol)
   Genes: CYP2U1

17. (No15)
   0.0022222 prot_P08684 + pmet_HMR_0931 => 7-HETE + H2O + NADP+  (cytosol)
   Genes: CYP3A4

18. (No16)
   0.00010808 prot_P24462 + pmet_HMR_0931 => 7-HETE + H2O + NADP+  (cytosol)
   Genes: CYP3A7

19. (No17)
   1.177e-05 prot_P33261 + pmet_HMR_0931 => 7-HETE + H2O + NADP+  (cytosol)
   Genes: CYP2C19

20. (No18)
   0.00010808 prot_Q96SQ9 + pmet_HMR_0931 => 7-HETE + H2O + NADP+  (cytosol)
   Genes: CYP2S1

21. (No19)
   0.0006065 prot_Q9HBI6 + pmet_HMR_0931 => 7-HETE + H2O + NADP+  (cytosol)
   Genes: CYP4F11

22. (No20)
   0.00010808 prot_Q86W10 + pmet_HMR_0931 => 7-HETE + H2O + NADP+  (cytosol)
   Genes: CYP4Z1

23. (No21)
   0.00010808 prot_Q9HCS2 + pmet_HMR_0931 => 7-HETE + H2O + NADP+  (cytosol)
   Genes: CYP4F12

24. (No22)
   0.00010808 prot_Q8N118 + pmet_HMR_0931 => 7-HETE + H2O + NADP+  (cytosol)
   Genes: CYP4X1

25. (No23)
   0.00010808 prot_P98187 + pmet_HMR_0931 => 7-HETE + H2O + NADP+  (cytosol)
   Genes: CYP4F8

26. (No24)
   1.177e-05 prot_P20813 + pmet_HMR_0931 => 7-HETE + H2O + NADP+  (cytosol)
   Genes: CYP2B6

27. (No25)
   0.00010808 prot_P24903 + pmet_HMR_0931 => 7-HETE + H2O + NADP+  (cytosol)
   Genes: CYP2F1

28. (No26)
   0.00010808 prot_Q16696 + pmet_HMR_0931 => 7-HETE + H2O + NADP+  (cytosol)
   Genes: CYP2A13

29. (No27)
   0.00010808 prot_P20853 + pmet_HMR_0931 => 7-HETE + H2O + NADP+  (cytosol)
   Genes: CYP2A7

30. (No28)
   1.177e-05 prot_P11509 + pmet_HMR_0931 => 7-HETE + H2O + NADP+  (cytosol)
   Genes: CYP2A6

31. (arm)
   arachidonate + H+ + NADPH + O2 => pmet_HMR_0932  (cytosol)
   Genes: CYP3A43 or CYP2D6 or CYP3A5 or CYP2C18 or CYP2E1 or CYP2J2 or CYP19A1 or CYP1B1 or CYP2C9 or CYP2C8 or CYP1A1 or CYP1A2 or CYP4B1 or CYP2U1 or CYP3A4 or CYP3A7 or CYP2C19 or CYP2S1 or CYP4F11 or CYP4Z1 or CYP4F12 or CYP4X1 or CYP4F8 or CYP2B6 or CYP2F1 or CYP2A13 or CYP2A7 or CYP2A6 or CYP3A7-CYP3A51P

32. (No1)
   0.00010808 prot_Q9HB55 + pmet_HMR_0932 => 8-HETE + H2O + NADP+  (cytosol)
   Genes: CYP3A43

33. (No2)
   0.00010808 prot_P10635 + pmet_HMR_0932 => 8-HETE + H2O + NADP+  (cytosol)
   Genes: CYP2D6

34. (No3)
   0.00010808 prot_P20815 + pmet_HMR_0932 => 8-HETE + H2O + NADP+  (cytosol)
   Genes: CYP3A5

35. (No4)
   0.00010808 prot_P33260 + pmet_HMR_0932 => 8-HETE + H2O + NADP+  (cytosol)
   Genes: CYP2C18

36. (No5)
   1.177e-05 prot_P05181 + pmet_HMR_0932 => 8-HETE + H2O + NADP+  (cytosol)
   Genes: CYP2E1

37. (No6)
   0.00010808 prot_P51589 + pmet_HMR_0932 => 8-HETE + H2O + NADP+  (cytosol)
   Genes: CYP2J2

38. (No7)
   0.00010808 prot_P11511 + pmet_HMR_0932 => 8-HETE + H2O + NADP+  (cytosol)
   Genes: CYP19A1

39. (No8)
   0.00010808 prot_Q16678 + pmet_HMR_0932 => 8-HETE + H2O + NADP+  (cytosol)
   Genes: CYP1B1

40. (No9)
   1.177e-05 prot_P11712 + pmet_HMR_0932 => 8-HETE + H2O + NADP+  (cytosol)
   Genes: CYP2C9

41. (No10)
   0.00010808 prot_P10632 + pmet_HMR_0932 => 8-HETE + H2O + NADP+  (cytosol)
   Genes: CYP2C8

42. (No11)
   0.00010808 prot_P04798 + pmet_HMR_0932 => 8-HETE + H2O + NADP+  (cytosol)
   Genes: CYP1A1

43. (No12)
   0.00010808 prot_P05177 + pmet_HMR_0932 => 8-HETE + H2O + NADP+  (cytosol)
   Genes: CYP1A2

44. (No13)
   0.00010808 prot_P13584 + pmet_HMR_0932 => 8-HETE + H2O + NADP+  (cytosol)
   Genes: CYP4B1

45. (No14)
   0.00010808 prot_Q7Z449 + pmet_HMR_0932 => 8-HETE + H2O + NADP+  (cytosol)
   Genes: CYP2U1

46. (No15)
   0.0022222 prot_P08684 + pmet_HMR_0932 => 8-HETE + H2O + NADP+  (cytosol)
   Genes: CYP3A4

47. (No16)
   0.00010808 prot_P24462 + pmet_HMR_0932 => 8-HETE + H2O + NADP+  (cytosol)
   Genes: CYP3A7

48. (No17)
   1.177e-05 prot_P33261 + pmet_HMR_0932 => 8-HETE + H2O + NADP+  (cytosol)
   Genes: CYP2C19

49. (No18)
   0.00010808 prot_Q96SQ9 + pmet_HMR_0932 => 8-HETE + H2O + NADP+  (cytosol)
   Genes: CYP2S1

50. (No19)
   0.0006065 prot_Q9HBI6 + pmet_HMR_0932 => 8-HETE + H2O + NADP+  (cytosol)
   Genes: CYP4F11

51. (No20)
   0.00010808 prot_Q86W10 + pmet_HMR_0932 => 8-HETE + H2O + NADP+  (cytosol)
   Genes: CYP4Z1

52. (No21)
   0.00010808 prot_Q9HCS2 + pmet_HMR_0932 => 8-HETE + H2O + NADP+  (cytosol)
   Genes: CYP4F12

53. (No22)
   0.00010808 prot_Q8N118 + pmet_HMR_0932 => 8-HETE + H2O + NADP+  (cytosol)
   Genes: CYP4X1

54. (No23)
   0.00010808 prot_P98187 + pmet_HMR_0932 => 8-HETE + H2O + NADP+  (cytosol)
   Genes: CYP4F8

55. (No24)
   1.177e-05 prot_P20813 + pmet_HMR_0932 => 8-HETE + H2O + NADP+  (cytosol)
   Genes: CYP2B6

56. (No25)
   0.00010808 prot_P24903 + pmet_HMR_0932 => 8-HETE + H2O + NADP+  (cytosol)
   Genes: CYP2F1

57. (No26)
   0.00010808 prot_Q16696 + pmet_HMR_0932 => 8-HETE + H2O + NADP+  (cytosol)
   Genes: CYP2A13

58. (No27)
   0.00010808 prot_P20853 + pmet_HMR_0932 => 8-HETE + H2O + NADP+  (cytosol)
   Genes: CYP2A7

59. (No28)
   1.177e-05 prot_P11509 + pmet_HMR_0932 => 8-HETE + H2O + NADP+  (cytosol)
   Genes: CYP2A6

60. (arm)
   arachidonate + H+ + NADPH + O2 => pmet_HMR_0933  (cytosol)
   Genes: CYP3A43 or CYP2D6 or CYP3A5 or CYP2C18 or CYP2E1 or CYP2J2 or CYP19A1 or CYP1B1 or CYP2C9 or CYP2C8 or CYP1A1 or CYP1A2 or CYP4B1 or CYP2U1 or CYP3A4 or CYP3A7 or CYP2C19 or CYP2S1 or CYP4F11 or CYP4Z1 or CYP4F12 or CYP4X1 or CYP4F8 or CYP2B6 or CYP2F1 or CYP2A13 or CYP2A7 or CYP2A6 or CYP3A7-CYP3A51P

61. (No1)
   0.00010808 prot_Q9HB55 + pmet_HMR_0933 => 9-HETE + H2O + NADP+  (cytosol)
   Genes: CYP3A43

62. (No2)
   0.00010808 prot_P10635 + pmet_HMR_0933 => 9-HETE + H2O + NADP+  (cytosol)
   Genes: CYP2D6

63. (No3)
   0.00010808 prot_P20815 + pmet_HMR_0933 => 9-HETE + H2O + NADP+  (cytosol)
   Genes: CYP3A5

64. (No4)
   0.00010808 prot_P33260 + pmet_HMR_0933 => 9-HETE + H2O + NADP+  (cytosol)
   Genes: CYP2C18

65. (No5)
   1.177e-05 prot_P05181 + pmet_HMR_0933 => 9-HETE + H2O + NADP+  (cytosol)
   Genes: CYP2E1

66. (No6)
   0.00010808 prot_P51589 + pmet_HMR_0933 => 9-HETE + H2O + NADP+  (cytosol)
   Genes: CYP2J2

67. (No7)
   0.00010808 prot_P11511 + pmet_HMR_0933 => 9-HETE + H2O + NADP+  (cytosol)
   Genes: CYP19A1

68. (No8)
   0.00010808 prot_Q16678 + pmet_HMR_0933 => 9-HETE + H2O + NADP+  (cytosol)
   Genes: CYP1B1

69. (No9)
   1.177e-05 prot_P11712 + pmet_HMR_0933 => 9-HETE + H2O + NADP+  (cytosol)
   Genes: CYP2C9

70. (No10)
   0.00010808 prot_P10632 + pmet_HMR_0933 => 9-HETE + H2O + NADP+  (cytosol)
   Genes: CYP2C8

71. (No11)
   0.00010808 prot_P04798 + pmet_HMR_0933 => 9-HETE + H2O + NADP+  (cytosol)
   Genes: CYP1A1

72. (No12)
   0.00010808 prot_P05177 + pmet_HMR_0933 => 9-HETE + H2O + NADP+  (cytosol)
   Genes: CYP1A2

73. (No13)
   0.00010808 prot_P13584 + pmet_HMR_0933 => 9-HETE + H2O + NADP+  (cytosol)
   Genes: CYP4B1

74. (No14)
   0.00010808 prot_Q7Z449 + pmet_HMR_0933 => 9-HETE + H2O + NADP+  (cytosol)
   Genes: CYP2U1

75. (No15)
   0.0022222 prot_P08684 + pmet_HMR_0933 => 9-HETE + H2O + NADP+  (cytosol)
   Genes: CYP3A4

76. (No16)
   0.00010808 prot_P24462 + pmet_HMR_0933 => 9-HETE + H2O + NADP+  (cytosol)
   Genes: CYP3A7

77. (No17)
   1.177e-05 prot_P33261 + pmet_HMR_0933 => 9-HETE + H2O + NADP+  (cytosol)
   Genes: CYP2C19

78. (No18)
   0.00010808 prot_Q96SQ9 + pmet_HMR_0933 => 9-HETE + H2O + NADP+  (cytosol)
   Genes: CYP2S1

79. (No19)
   0.0006065 prot_Q9HBI6 + pmet_HMR_0933 => 9-HETE + H2O + NADP+  (cytosol)
   Genes: CYP4F11

80. (No20)
   0.00010808 prot_Q86W10 + pmet_HMR_0933 => 9-HETE + H2O + NADP+  (cytosol)
   Genes: CYP4Z1

81. (No21)
   0.00010808 prot_Q9HCS2 + pmet_HMR_0933 => 9-HETE + H2O + NADP+  (cytosol)
   Genes: CYP4F12

82. (No22)
   0.00010808 prot_Q8N118 + pmet_HMR_0933 => 9-HETE + H2O + NADP+  (cytosol)
   Genes: CYP4X1

83. (No23)
   0.00010808 prot_P98187 + pmet_HMR_0933 => 9-HETE + H2O + NADP+  (cytosol)
   Genes: CYP4F8

84. (No24)
   1.177e-05 prot_P20813 + pmet_HMR_0933 => 9-HETE + H2O + NADP+  (cytosol)
   Genes: CYP2B6

85. (No25)
   0.00010808 prot_P24903 + pmet_HMR_0933 => 9-HETE + H2O + NADP+  (cytosol)
   Genes: CYP2F1

86. (No26)
   0.00010808 prot_Q16696 + pmet_HMR_0933 => 9-HETE + H2O + NADP+  (cytosol)
   Genes: CYP2A13

87. (No27)
   0.00010808 prot_P20853 + pmet_HMR_0933 => 9-HETE + H2O + NADP+  (cytosol)
   Genes: CYP2A7

88. (No28)
   1.177e-05 prot_P11509 + pmet_HMR_0933 => 9-HETE + H2O + NADP+  (cytosol)
   Genes: CYP2A6

89. (arm)
   arachidonate + H+ + NADPH + O2 => pmet_HMR_0934  (cytosol)
   Genes: CYP3A43 or CYP2D6 or CYP3A5 or CYP2C18 or CYP2E1 or CYP2J2 or CYP19A1 or CYP1B1 or CYP2C9 or CYP2C8 or CYP1A1 or CYP1A2 or CYP4B1 or CYP2U1 or CYP3A4 or CYP3A7 or CYP2C19 or CYP2S1 or CYP4F11 or CYP4Z1 or CYP4F12 or CYP4X1 or CYP4F8 or CYP2B6 or CYP2F1 or CYP2A13 or CYP2A7 or CYP2A6 or CYP3A7-CYP3A51P

90. (No1)
   0.00010808 prot_Q9HB55 + pmet_HMR_0934 => 10-HETE + H2O + NADP+  (cytosol)
   Genes: CYP3A43

91. (No2)
   0.00010808 prot_P10635 + pmet_HMR_0934 => 10-HETE + H2O + NADP+  (cytosol)
   Genes: CYP2D6

92. (No3)
   0.00010808 prot_P20815 + pmet_HMR_0934 => 10-HETE + H2O + NADP+  (cytosol)
   Genes: CYP3A5

93. (No4)
   0.00010808 prot_P33260 + pmet_HMR_0934 => 10-HETE + H2O + NADP+  (cytosol)
   Genes: CYP2C18

94. (No5)
   1.177e-05 prot_P05181 + pmet_HMR_0934 => 10-HETE + H2O + NADP+  (cytosol)
   Genes: CYP2E1

95. (No6)
   0.00010808 prot_P51589 + pmet_HMR_0934 => 10-HETE + H2O + NADP+  (cytosol)
   Genes: CYP2J2

96. (No7)
   0.00010808 prot_P11511 + pmet_HMR_0934 => 10-HETE + H2O + NADP+  (cytosol)
   Genes: CYP19A1

97. (No8)
   0.00010808 prot_Q16678 + pmet_HMR_0934 => 10-HETE + H2O + NADP+  (cytosol)
   Genes: CYP1B1

98. (No9)
   1.177e-05 prot_P11712 + pmet_HMR_0934 => 10-HETE + H2O + NADP+  (cytosol)
   Genes: CYP2C9

99. (No10)
   0.00010808 prot_P10632 + pmet_HMR_0934 => 10-HETE + H2O + NADP+  (cytosol)
   Genes: CYP2C8

100. (No11)
   0.00010808 prot_P04798 + pmet_HMR_0934 => 10-HETE + H2O + NADP+  (cytosol)
   Genes: CYP1A1

101. (No12)
   0.00010808 prot_P05177 + pmet_HMR_0934 => 10-HETE + H2O + NADP+  (cytosol)
   Genes: CYP1A2

102. (No13)
   0.00010808 prot_P13584 + pmet_HMR_0934 => 10-HETE + H2O + NADP+  (cytosol)
   Genes: CYP4B1

103. (No14)
   0.00010808 prot_Q7Z449 + pmet_HMR_0934 => 10-HETE + H2O + NADP+  (cytosol)
   Genes: CYP2U1

104. (No15)
   0.0022222 prot_P08684 + pmet_HMR_0934 => 10-HETE + H2O + NADP+  (cytosol)
   Genes: CYP3A4

105. (No16)
   0.00010808 prot_P24462 + pmet_HMR_0934 => 10-HETE + H2O + NADP+  (cytosol)
   Genes: CYP3A7

106. (No17)
   1.177e-05 prot_P33261 + pmet_HMR_0934 => 10-HETE + H2O + NADP+  (cytosol)
   Genes: CYP2C19

107. (No18)
   0.00010808 prot_Q96SQ9 + pmet_HMR_0934 => 10-HETE + H2O + NADP+  (cytosol)
   Genes: CYP2S1

108. (No19)
   0.0006065 prot_Q9HBI6 + pmet_HMR_0934 => 10-HETE + H2O + NADP+  (cytosol)
   Genes: CYP4F11

109. (No20)
   0.00010808 prot_Q86W10 + pmet_HMR_0934 => 10-HETE + H2O + NADP+  (cytosol)
   Genes: CYP4Z1

110. (No21)
   0.00010808 prot_Q9HCS2 + pmet_HMR_0934 => 10-HETE + H2O + NADP+  (cytosol)
   Genes: CYP4F12

111. (No22)
   0.00010808 prot_Q8N118 + pmet_HMR_0934 => 10-HETE + H2O + NADP+  (cytosol)
   Genes: CYP4X1

112. (No23)
   0.00010808 prot_P98187 + pmet_HMR_0934 => 10-HETE + H2O + NADP+  (cytosol)
   Genes: CYP4F8

113. (No24)
   1.177e-05 prot_P20813 + pmet_HMR_0934 => 10-HETE + H2O + NADP+  (cytosol)
   Genes: CYP2B6

114. (No25)
   0.00010808 prot_P24903 + pmet_HMR_0934 => 10-HETE + H2O + NADP+  (cytosol)
   Genes: CYP2F1

115. (No26)
   0.00010808 prot_Q16696 + pmet_HMR_0934 => 10-HETE + H2O + NADP+  (cytosol)
   Genes: CYP2A13

116. (No27)
   0.00010808 prot_P20853 + pmet_HMR_0934 => 10-HETE + H2O + NADP+  (cytosol)
   Genes: CYP2A7

117. (No28)
   1.177e-05 prot_P11509 + pmet_HMR_0934 => 10-HETE + H2O + NADP+  (cytosol)
   Genes: CYP2A6

118. (arm)
   arachidonate + H+ + NADPH + O2 => pmet_HMR_0935  (cytosol)
   Genes: CYP3A43 or CYP2D6 or CYP3A5 or CYP2C18 or CYP2E1 or CYP2J2 or CYP19A1 or CYP1B1 or CYP2C9 or CYP2C8 or CYP1A1 or CYP1A2 or CYP4B1 or CYP2U1 or CYP3A4 or CYP3A7 or CYP2C19 or CYP2S1 or CYP4F11 or CYP4Z1 or CYP4F12 or CYP4X1 or CYP4F8 or CYP2B6 or CYP2F1 or CYP2A13 or CYP2A7 or CYP2A6 or CYP3A7-CYP3A51P

119. (No1)
   0.00010808 prot_Q9HB55 + pmet_HMR_0935 => 11-HETE + H2O + NADP+  (cytosol)
   Genes: CYP3A43

120. (No2)
   0.00010808 prot_P10635 + pmet_HMR_0935 => 11-HETE + H2O + NADP+  (cytosol)
   Genes: CYP2D6

121. (No3)
   0.00010808 prot_P20815 + pmet_HMR_0935 => 11-HETE + H2O + NADP+  (cytosol)
   Genes: CYP3A5

122. (No4)
   0.00010808 prot_P33260 + pmet_HMR_0935 => 11-HETE + H2O + NADP+  (cytosol)
   Genes: CYP2C18

123. (No5)
   1.177e-05 prot_P05181 + pmet_HMR_0935 => 11-HETE + H2O + NADP+  (cytosol)
   Genes: CYP2E1

124. (No6)
   0.00010808 prot_P51589 + pmet_HMR_0935 => 11-HETE + H2O + NADP+  (cytosol)
   Genes: CYP2J2

125. (No7)
   0.00010808 prot_P11511 + pmet_HMR_0935 => 11-HETE + H2O + NADP+  (cytosol)
   Genes: CYP19A1

126. (No8)
   0.00010808 prot_Q16678 + pmet_HMR_0935 => 11-HETE + H2O + NADP+  (cytosol)
   Genes: CYP1B1

127. (No9)
   1.177e-05 prot_P11712 + pmet_HMR_0935 => 11-HETE + H2O + NADP+  (cytosol)
   Genes: CYP2C9

128. (No10)
   0.00010808 prot_P10632 + pmet_HMR_0935 => 11-HETE + H2O + NADP+  (cytosol)
   Genes: CYP2C8

129. (No11)
   0.00010808 prot_P04798 + pmet_HMR_0935 => 11-HETE + H2O + NADP+  (cytosol)
   Genes: CYP1A1

130. (No12)
   0.00010808 prot_P05177 + pmet_HMR_0935 => 11-HETE + H2O + NADP+  (cytosol)
   Genes: CYP1A2

131. (No13)
   0.00010808 prot_P13584 + pmet_HMR_0935 => 11-HETE + H2O + NADP+  (cytosol)
   Genes: CYP4B1

132. (No14)
   0.00010808 prot_Q7Z449 + pmet_HMR_0935 => 11-HETE + H2O + NADP+  (cytosol)
   Genes: CYP2U1

133. (No15)
   0.0022222 prot_P08684 + pmet_HMR_0935 => 11-HETE + H2O + NADP+  (cytosol)
   Genes: CYP3A4

134. (No16)
   0.00010808 prot_P24462 + pmet_HMR_0935 => 11-HETE + H2O + NADP+  (cytosol)
   Genes: CYP3A7

135. (No17)
   1.177e-05 prot_P33261 + pmet_HMR_0935 => 11-HETE + H2O + NADP+  (cytosol)
   Genes: CYP2C19

136. (No18)
   0.00010808 prot_Q96SQ9 + pmet_HMR_0935 => 11-HETE + H2O + NADP+  (cytosol)
   Genes: CYP2S1

137. (No19)
   0.0006065 prot_Q9HBI6 + pmet_HMR_0935 => 11-HETE + H2O + NADP+  (cytosol)
   Genes: CYP4F11

138. (No20)
   0.00010808 prot_Q86W10 + pmet_HMR_0935 => 11-HETE + H2O + NADP+  (cytosol)
   Genes: CYP4Z1

139. (No21)
   0.00010808 prot_Q9HCS2 + pmet_HMR_0935 => 11-HETE + H2O + NADP+  (cytosol)
   Genes: CYP4F12

140. (No22)
   0.00010808 prot_Q8N118 + pmet_HMR_0935 => 11-HETE + H2O + NADP+  (cytosol)
   Genes: CYP4X1

141. (No23)
   0.00010808 prot_P98187 + pmet_HMR_0935 => 11-HETE + H2O + NADP+  (cytosol)
   Genes: CYP4F8

142. (No24)
   1.177e-05 prot_P20813 + pmet_HMR_0935 => 11-HETE + H2O + NADP+  (cytosol)
   Genes: CYP2B6

143. (No25)
   0.00010808 prot_P24903 + pmet_HMR_0935 => 11-HETE + H2O + NADP+  (cytosol)
   Genes: CYP2F1

144. (No26)
   0.00010808 prot_Q16696 + pmet_HMR_0935 => 11-HETE + H2O + NADP+  (cytosol)
   Genes: CYP2A13

145. (No27)
   0.00010808 prot_P20853 + pmet_HMR_0935 => 11-HETE + H2O + NADP+  (cytosol)
   Genes: CYP2A7

146. (No28)
   1.177e-05 prot_P11509 + pmet_HMR_0935 => 11-HETE + H2O + NADP+  (cytosol)
   Genes: CYP2A6

147. (arm)
   arachidonate + H+ + NADPH + O2 => pmet_HMR_0936  (cytosol)
   Genes: CYP3A43 or CYP2D6 or CYP3A5 or CYP2C18 or CYP2E1 or CYP2J2 or CYP19A1 or CYP1B1 or CYP2C9 or CYP2C8 or CYP1A1 or CYP1A2 or CYP4B1 or CYP2U1 or CYP3A4 or CYP3A7 or CYP2C19 or CYP2S1 or CYP4F11 or CYP4Z1 or CYP4F12 or CYP4X1 or CYP4F8 or CYP2B6 or CYP2F1 or CYP2A13 or CYP2A7 or CYP2A6 or CYP3A7-CYP3A51P

148. (No1)
   0.00010808 prot_Q9HB55 + pmet_HMR_0936 => 13-HETE + H2O + NADP+  (cytosol)
   Genes: CYP3A43

149. (No2)
   0.00010808 prot_P10635 + pmet_HMR_0936 => 13-HETE + H2O + NADP+  (cytosol)
   Genes: CYP2D6

150. (No3)
   0.00010808 prot_P20815 + pmet_HMR_0936 => 13-HETE + H2O + NADP+  (cytosol)
   Genes: CYP3A5

151. (No4)
   0.00010808 prot_P33260 + pmet_HMR_0936 => 13-HETE + H2O + NADP+  (cytosol)
   Genes: CYP2C18

152. (No5)
   1.177e-05 prot_P05181 + pmet_HMR_0936 => 13-HETE + H2O + NADP+  (cytosol)
   Genes: CYP2E1

153. (No6)
   0.00010808 prot_P51589 + pmet_HMR_0936 => 13-HETE + H2O + NADP+  (cytosol)
   Genes: CYP2J2

154. (No7)
   0.00010808 prot_P11511 + pmet_HMR_0936 => 13-HETE + H2O + NADP+  (cytosol)
   Genes: CYP19A1

155. (No8)
   0.00010808 prot_Q16678 + pmet_HMR_0936 => 13-HETE + H2O + NADP+  (cytosol)
   Genes: CYP1B1

156. (No9)
   1.177e-05 prot_P11712 + pmet_HMR_0936 => 13-HETE + H2O + NADP+  (cytosol)
   Genes: CYP2C9

157. (No10)
   0.00010808 prot_P10632 + pmet_HMR_0936 => 13-HETE + H2O + NADP+  (cytosol)
   Genes: CYP2C8

158. (No11)
   0.00010808 prot_P04798 + pmet_HMR_0936 => 13-HETE + H2O + NADP+  (cytosol)
   Genes: CYP1A1

159. (No12)
   0.00010808 prot_P05177 + pmet_HMR_0936 => 13-HETE + H2O + NADP+  (cytosol)
   Genes: CYP1A2

160. (No13)
   0.00010808 prot_P13584 + pmet_HMR_0936 => 13-HETE + H2O + NADP+  (cytosol)
   Genes: CYP4B1

161. (No14)
   0.00010808 prot_Q7Z449 + pmet_HMR_0936 => 13-HETE + H2O + NADP+  (cytosol)
   Genes: CYP2U1

162. (No15)
   0.0022222 prot_P08684 + pmet_HMR_0936 => 13-HETE + H2O + NADP+  (cytosol)
   Genes: CYP3A4

163. (No16)
   0.00010808 prot_P24462 + pmet_HMR_0936 => 13-HETE + H2O + NADP+  (cytosol)
   Genes: CYP3A7

164. (No17)
   1.177e-05 prot_P33261 + pmet_HMR_0936 => 13-HETE + H2O + NADP+  (cytosol)
   Genes: CYP2C19

165. (No18)
   0.00010808 prot_Q96SQ9 + pmet_HMR_0936 => 13-HETE + H2O + NADP+  (cytosol)
   Genes: CYP2S1

166. (No19)
   0.0006065 prot_Q9HBI6 + pmet_HMR_0936 => 13-HETE + H2O + NADP+  (cytosol)
   Genes: CYP4F11

167. (No20)
   0.00010808 prot_Q86W10 + pmet_HMR_0936 => 13-HETE + H2O + NADP+  (cytosol)
   Genes: CYP4Z1

168. (No21)
   0.00010808 prot_Q9HCS2 + pmet_HMR_0936 => 13-HETE + H2O + NADP+  (cytosol)
   Genes: CYP4F12

169. (No22)
   0.00010808 prot_Q8N118 + pmet_HMR_0936 => 13-HETE + H2O + NADP+  (cytosol)
   Genes: CYP4X1

170. (No23)
   0.00010808 prot_P98187 + pmet_HMR_0936 => 13-HETE + H2O + NADP+  (cytosol)
   Genes: CYP4F8

171. (No24)
   1.177e-05 prot_P20813 + pmet_HMR_0936 => 13-HETE + H2O + NADP+  (cytosol)
   Genes: CYP2B6

172. (No25)
   0.00010808 prot_P24903 + pmet_HMR_0936 => 13-HETE + H2O + NADP+  (cytosol)
   Genes: CYP2F1

173. (No26)
   0.00010808 prot_Q16696 + pmet_HMR_0936 => 13-HETE + H2O + NADP+  (cytosol)
   Genes: CYP2A13

174. (No27)
   0.00010808 prot_P20853 + pmet_HMR_0936 => 13-HETE + H2O + NADP+  (cytosol)
   Genes: CYP2A7

175. (No28)
   1.177e-05 prot_P11509 + pmet_HMR_0936 => 13-HETE + H2O + NADP+  (cytosol)
   Genes: CYP2A6

176. (arm)
   arachidonate + H+ + NADPH + O2 => pmet_HMR_0937  (cytosol)
   Genes: CYP3A43 or CYP2D6 or CYP3A5 or CYP2C18 or CYP2E1 or CYP2J2 or CYP19A1 or CYP1B1 or CYP2C9 or CYP2C8 or CYP1A1 or CYP1A2 or CYP4B1 or CYP2U1 or CYP3A4 or CYP3A7 or CYP2C19 or CYP2S1 or CYP4F11 or CYP4Z1 or CYP4F12 or CYP4X1 or CYP4F8 or CYP2B6 or CYP2F1 or CYP2A13 or CYP2A7 or CYP2A6

177. (No1)
   0.00010808 prot_Q9HB55 + pmet_HMR_0937 => 16(R)-HETE + H2O + NADP+  (cytosol)
   Genes: CYP3A43

178. (No2)
   0.00010808 prot_P10635 + pmet_HMR_0937 => 16(R)-HETE + H2O + NADP+  (cytosol)
   Genes: CYP2D6

179. (No3)
   0.00010808 prot_P20815 + pmet_HMR_0937 => 16(R)-HETE + H2O + NADP+  (cytosol)
   Genes: CYP3A5

180. (No4)
   0.00010808 prot_P33260 + pmet_HMR_0937 => 16(R)-HETE + H2O + NADP+  (cytosol)
   Genes: CYP2C18

181. (No5)
   1.177e-05 prot_P05181 + pmet_HMR_0937 => 16(R)-HETE + H2O + NADP+  (cytosol)
   Genes: CYP2E1

182. (No6)
   0.00010808 prot_P51589 + pmet_HMR_0937 => 16(R)-HETE + H2O + NADP+  (cytosol)
   Genes: CYP2J2

183. (No7)
   0.00010808 prot_P11511 + pmet_HMR_0937 => 16(R)-HETE + H2O + NADP+  (cytosol)
   Genes: CYP19A1

184. (No8)
   0.00010808 prot_Q16678 + pmet_HMR_0937 => 16(R)-HETE + H2O + NADP+  (cytosol)
   Genes: CYP1B1

185. (No9)
   1.177e-05 prot_P11712 + pmet_HMR_0937 => 16(R)-HETE + H2O + NADP+  (cytosol)
   Genes: CYP2C9

186. (No10)
   0.00010808 prot_P10632 + pmet_HMR_0937 => 16(R)-HETE + H2O + NADP+  (cytosol)
   Genes: CYP2C8

187. (No11)
   0.00010808 prot_P04798 + pmet_HMR_0937 => 16(R)-HETE + H2O + NADP+  (cytosol)
   Genes: CYP1A1

188. (No12)
   0.00010808 prot_P05177 + pmet_HMR_0937 => 16(R)-HETE + H2O + NADP+  (cytosol)
   Genes: CYP1A2

189. (No13)
   0.00010808 prot_P13584 + pmet_HMR_0937 => 16(R)-HETE + H2O + NADP+  (cytosol)
   Genes: CYP4B1

190. (No14)
   0.00010808 prot_Q7Z449 + pmet_HMR_0937 => 16(R)-HETE + H2O + NADP+  (cytosol)
   Genes: CYP2U1

191. (No15)
   0.0022222 prot_P08684 + pmet_HMR_0937 => 16(R)-HETE + H2O + NADP+  (cytosol)
   Genes: CYP3A4

192. (No16)
   0.00010808 prot_P24462 + pmet_HMR_0937 => 16(R)-HETE + H2O + NADP+  (cytosol)
   Genes: CYP3A7

193. (No17)
   1.177e-05 prot_P33261 + pmet_HMR_0937 => 16(R)-HETE + H2O + NADP+  (cytosol)
   Genes: CYP2C19

194. (No18)
   0.00010808 prot_Q96SQ9 + pmet_HMR_0937 => 16(R)-HETE + H2O + NADP+  (cytosol)
   Genes: CYP2S1

195. (No19)
   0.0006065 prot_Q9HBI6 + pmet_HMR_0937 => 16(R)-HETE + H2O + NADP+  (cytosol)
   Genes: CYP4F11

196. (No20)
   0.00010808 prot_Q86W10 + pmet_HMR_0937 => 16(R)-HETE + H2O + NADP+  (cytosol)
   Genes: CYP4Z1

197. (No21)
   0.00010808 prot_Q9HCS2 + pmet_HMR_0937 => 16(R)-HETE + H2O + NADP+  (cytosol)
   Genes: CYP4F12

198. (No22)
   0.00010808 prot_Q8N118 + pmet_HMR_0937 => 16(R)-HETE + H2O + NADP+  (cytosol)
   Genes: CYP4X1

199. (No23)
   0.00010808 prot_P98187 + pmet_HMR_0937 => 16(R)-HETE + H2O + NADP+  (cytosol)
   Genes: CYP4F8

200. (No24)
   1.177e-05 prot_P20813 + pmet_HMR_0937 => 16(R)-HETE + H2O + NADP+  (cytosol)
   Genes: CYP2B6

201. (No25)
   0.00010808 prot_P24903 + pmet_HMR_0937 => 16(R)-HETE + H2O + NADP+  (cytosol)
   Genes: CYP2F1

202. (No26)
   0.00010808 prot_Q16696 + pmet_HMR_0937 => 16(R)-HETE + H2O + NADP+  (cytosol)
   Genes: CYP2A13

203. (No27)
   0.00010808 prot_P20853 + pmet_HMR_0937 => 16(R)-HETE + H2O + NADP+  (cytosol)
   Genes: CYP2A7

204. (No28)
   1.177e-05 prot_P11509 + pmet_HMR_0937 => 16(R)-HETE + H2O + NADP+  (cytosol)
   Genes: CYP2A6

205. (arm)
   arachidonate + H+ + NADPH + O2 => pmet_HMR_0938  (cytosol)
   Genes: CYP3A43 or CYP2D6 or CYP3A5 or CYP2C18 or CYP2E1 or CYP2J2 or CYP19A1 or CYP1B1 or CYP2C9 or CYP2C8 or CYP1A1 or CYP1A2 or CYP4B1 or CYP2U1 or CYP3A4 or CYP3A7 or CYP2C19 or CYP2S1 or CYP4F11 or CYP4Z1 or CYP4F12 or CYP4X1 or CYP4F8 or CYP2B6 or CYP2F1 or CYP2A13 or CYP2A7 or CYP2A6 or CYP3A7-CYP3A51P

206. (No1)
   0.00010808 prot_Q9HB55 + pmet_HMR_0938 => 17-HETE + H2O + NADP+  (cytosol)
   Genes: CYP3A43

207. (No2)
   0.00010808 prot_P10635 + pmet_HMR_0938 => 17-HETE + H2O + NADP+  (cytosol)
   Genes: CYP2D6

208. (No3)
   0.00010808 prot_P20815 + pmet_HMR_0938 => 17-HETE + H2O + NADP+  (cytosol)
   Genes: CYP3A5

209. (No4)
   0.00010808 prot_P33260 + pmet_HMR_0938 => 17-HETE + H2O + NADP+  (cytosol)
   Genes: CYP2C18

210. (No5)
   1.177e-05 prot_P05181 + pmet_HMR_0938 => 17-HETE + H2O + NADP+  (cytosol)
   Genes: CYP2E1

211. (No6)
   0.00010808 prot_P51589 + pmet_HMR_0938 => 17-HETE + H2O + NADP+  (cytosol)
   Genes: CYP2J2

212. (No7)
   0.00010808 prot_P11511 + pmet_HMR_0938 => 17-HETE + H2O + NADP+  (cytosol)
   Genes: CYP19A1

213. (No8)
   0.00010808 prot_Q16678 + pmet_HMR_0938 => 17-HETE + H2O + NADP+  (cytosol)
   Genes: CYP1B1

214. (No9)
   1.177e-05 prot_P11712 + pmet_HMR_0938 => 17-HETE + H2O + NADP+  (cytosol)
   Genes: CYP2C9

215. (No10)
   0.00010808 prot_P10632 + pmet_HMR_0938 => 17-HETE + H2O + NADP+  (cytosol)
   Genes: CYP2C8

216. (No11)
   0.00010808 prot_P04798 + pmet_HMR_0938 => 17-HETE + H2O + NADP+  (cytosol)
   Genes: CYP1A1

217. (No12)
   0.00010808 prot_P05177 + pmet_HMR_0938 => 17-HETE + H2O + NADP+  (cytosol)
   Genes: CYP1A2

218. (No13)
   0.00010808 prot_P13584 + pmet_HMR_0938 => 17-HETE + H2O + NADP+  (cytosol)
   Genes: CYP4B1

219. (No14)
   0.00010808 prot_Q7Z449 + pmet_HMR_0938 => 17-HETE + H2O + NADP+  (cytosol)
   Genes: CYP2U1

220. (No15)
   0.0022222 prot_P08684 + pmet_HMR_0938 => 17-HETE + H2O + NADP+  (cytosol)
   Genes: CYP3A4

221. (No16)
   0.00010808 prot_P24462 + pmet_HMR_0938 => 17-HETE + H2O + NADP+  (cytosol)
   Genes: CYP3A7

222. (No17)
   1.177e-05 prot_P33261 + pmet_HMR_0938 => 17-HETE + H2O + NADP+  (cytosol)
   Genes: CYP2C19

223. (No18)
   0.00010808 prot_Q96SQ9 + pmet_HMR_0938 => 17-HETE + H2O + NADP+  (cytosol)
   Genes: CYP2S1

224. (No19)
   0.0006065 prot_Q9HBI6 + pmet_HMR_0938 => 17-HETE + H2O + NADP+  (cytosol)
   Genes: CYP4F11

225. (No20)
   0.00010808 prot_Q86W10 + pmet_HMR_0938 => 17-HETE + H2O + NADP+  (cytosol)
   Genes: CYP4Z1

226. (No21)
   0.00010808 prot_Q9HCS2 + pmet_HMR_0938 => 17-HETE + H2O + NADP+  (cytosol)
   Genes: CYP4F12

227. (No22)
   0.00010808 prot_Q8N118 + pmet_HMR_0938 => 17-HETE + H2O + NADP+  (cytosol)
   Genes: CYP4X1

228. (No23)
   0.00010808 prot_P98187 + pmet_HMR_0938 => 17-HETE + H2O + NADP+  (cytosol)
   Genes: CYP4F8

229. (No24)
   1.177e-05 prot_P20813 + pmet_HMR_0938 => 17-HETE + H2O + NADP+  (cytosol)
   Genes: CYP2B6

230. (No25)
   0.00010808 prot_P24903 + pmet_HMR_0938 => 17-HETE + H2O + NADP+  (cytosol)
   Genes: CYP2F1

231. (No26)
   0.00010808 prot_Q16696 + pmet_HMR_0938 => 17-HETE + H2O + NADP+  (cytosol)
   Genes: CYP2A13

232. (No27)
   0.00010808 prot_P20853 + pmet_HMR_0938 => 17-HETE + H2O + NADP+  (cytosol)
   Genes: CYP2A7

233. (No28)
   1.177e-05 prot_P11509 + pmet_HMR_0938 => 17-HETE + H2O + NADP+  (cytosol)
   Genes: CYP2A6

234. (arm)
   arachidonate + H+ + NADPH + O2 => pmet_HMR_0939  (cytosol)
   Genes: CYP3A43 or CYP2D6 or CYP3A5 or CYP2C18 or CYP2E1 or CYP2J2 or CYP19A1 or CYP1B1 or CYP2C9 or CYP2C8 or CYP1A1 or CYP1A2 or CYP4B1 or CYP2U1 or CYP3A4 or CYP3A7 or CYP2C19 or CYP2S1 or CYP4F11 or CYP4Z1 or CYP4F12 or CYP4X1 or CYP4F8 or CYP2B6 or CYP2F1 or CYP2A13 or CYP2A7 or CYP2A6 or CYP3A7-CYP3A51P

235. (No1)
   0.00010808 prot_Q9HB55 + pmet_HMR_0939 => 18-HETE + H2O + NADP+  (cytosol)
   Genes: CYP3A43

236. (No2)
   0.00010808 prot_P10635 + pmet_HMR_0939 => 18-HETE + H2O + NADP+  (cytosol)
   Genes: CYP2D6

237. (No3)
   0.00010808 prot_P20815 + pmet_HMR_0939 => 18-HETE + H2O + NADP+  (cytosol)
   Genes: CYP3A5

238. (No4)
   0.00010808 prot_P33260 + pmet_HMR_0939 => 18-HETE + H2O + NADP+  (cytosol)
   Genes: CYP2C18

239. (No5)
   1.177e-05 prot_P05181 + pmet_HMR_0939 => 18-HETE + H2O + NADP+  (cytosol)
   Genes: CYP2E1

240. (No6)
   0.00010808 prot_P51589 + pmet_HMR_0939 => 18-HETE + H2O + NADP+  (cytosol)
   Genes: CYP2J2

241. (No7)
   0.00010808 prot_P11511 + pmet_HMR_0939 => 18-HETE + H2O + NADP+  (cytosol)
   Genes: CYP19A1

242. (No8)
   0.00010808 prot_Q16678 + pmet_HMR_0939 => 18-HETE + H2O + NADP+  (cytosol)
   Genes: CYP1B1

243. (No9)
   1.177e-05 prot_P11712 + pmet_HMR_0939 => 18-HETE + H2O + NADP+  (cytosol)
   Genes: CYP2C9

244. (No10)
   0.00010808 prot_P10632 + pmet_HMR_0939 => 18-HETE + H2O + NADP+  (cytosol)
   Genes: CYP2C8

245. (No11)
   0.00010808 prot_P04798 + pmet_HMR_0939 => 18-HETE + H2O + NADP+  (cytosol)
   Genes: CYP1A1

246. (No12)
   0.00010808 prot_P05177 + pmet_HMR_0939 => 18-HETE + H2O + NADP+  (cytosol)
   Genes: CYP1A2

247. (No13)
   0.00010808 prot_P13584 + pmet_HMR_0939 => 18-HETE + H2O + NADP+  (cytosol)
   Genes: CYP4B1

248. (No14)
   0.00010808 prot_Q7Z449 + pmet_HMR_0939 => 18-HETE + H2O + NADP+  (cytosol)
   Genes: CYP2U1

249. (No15)
   0.0022222 prot_P08684 + pmet_HMR_0939 => 18-HETE + H2O + NADP+  (cytosol)
   Genes: CYP3A4

250. (No16)
   0.00010808 prot_P24462 + pmet_HMR_0939 => 18-HETE + H2O + NADP+  (cytosol)
   Genes: CYP3A7

251. (No17)
   1.177e-05 prot_P33261 + pmet_HMR_0939 => 18-HETE + H2O + NADP+  (cytosol)
   Genes: CYP2C19

252. (No18)
   0.00010808 prot_Q96SQ9 + pmet_HMR_0939 => 18-HETE + H2O + NADP+  (cytosol)
   Genes: CYP2S1

253. (No19)
   0.0006065 prot_Q9HBI6 + pmet_HMR_0939 => 18-HETE + H2O + NADP+  (cytosol)
   Genes: CYP4F11

254. (No20)
   0.00010808 prot_Q86W10 + pmet_HMR_0939 => 18-HETE + H2O + NADP+  (cytosol)
   Genes: CYP4Z1

255. (No21)
   0.00010808 prot_Q9HCS2 + pmet_HMR_0939 => 18-HETE + H2O + NADP+  (cytosol)
   Genes: CYP4F12

256. (No22)
   0.00010808 prot_Q8N118 + pmet_HMR_0939 => 18-HETE + H2O + NADP+  (cytosol)
   Genes: CYP4X1

257. (No23)
   0.00010808 prot_P98187 + pmet_HMR_0939 => 18-HETE + H2O + NADP+  (cytosol)
   Genes: CYP4F8

258. (No24)
   1.177e-05 prot_P20813 + pmet_HMR_0939 => 18-HETE + H2O + NADP+  (cytosol)
   Genes: CYP2B6

259. (No25)
   0.00010808 prot_P24903 + pmet_HMR_0939 => 18-HETE + H2O + NADP+  (cytosol)
   Genes: CYP2F1

260. (No26)
   0.00010808 prot_Q16696 + pmet_HMR_0939 => 18-HETE + H2O + NADP+  (cytosol)
   Genes: CYP2A13

261. (No27)
   0.00010808 prot_P20853 + pmet_HMR_0939 => 18-HETE + H2O + NADP+  (cytosol)
   Genes: CYP2A7

262. (No28)
   1.177e-05 prot_P11509 + pmet_HMR_0939 => 18-HETE + H2O + NADP+  (cytosol)
   Genes: CYP2A6

263. (arm)
   arachidonate + H+ + NADPH + O2 => pmet_HMR_0940  (cytosol)
   Genes: CYP3A43 or CYP2D6 or CYP3A5 or CYP2C18 or CYP2E1 or CYP2J2 or CYP19A1 or CYP1B1 or CYP2C9 or CYP2C8 or CYP1A1 or CYP1A2 or CYP4B1 or CYP2U1 or CYP3A4 or CYP3A7 or CYP2C19 or CYP2S1 or CYP4F11 or CYP4Z1 or CYP4F12 or CYP4X1 or CYP4F8 or CYP2B6 or CYP2F1 or CYP2A13 or CYP2A7 or CYP2A6

264. (No1)
   0.00010808 prot_Q9HB55 + pmet_HMR_0940 => 19(S)-HETE + H2O + NADP+  (cytosol)
   Genes: CYP3A43

265. (No2)
   0.00010808 prot_P10635 + pmet_HMR_0940 => 19(S)-HETE + H2O + NADP+  (cytosol)
   Genes: CYP2D6

266. (No3)
   0.00010808 prot_P20815 + pmet_HMR_0940 => 19(S)-HETE + H2O + NADP+  (cytosol)
   Genes: CYP3A5

267. (No4)
   0.00010808 prot_P33260 + pmet_HMR_0940 => 19(S)-HETE + H2O + NADP+  (cytosol)
   Genes: CYP2C18

268. (No5)
   1.177e-05 prot_P05181 + pmet_HMR_0940 => 19(S)-HETE + H2O + NADP+  (cytosol)
   Genes: CYP2E1

269. (No6)
   0.00010808 prot_P51589 + pmet_HMR_0940 => 19(S)-HETE + H2O + NADP+  (cytosol)
   Genes: CYP2J2

270. (No7)
   0.00010808 prot_P11511 + pmet_HMR_0940 => 19(S)-HETE + H2O + NADP+  (cytosol)
   Genes: CYP19A1

271. (No8)
   0.00010808 prot_Q16678 + pmet_HMR_0940 => 19(S)-HETE + H2O + NADP+  (cytosol)
   Genes: CYP1B1

272. (No9)
   1.177e-05 prot_P11712 + pmet_HMR_0940 => 19(S)-HETE + H2O + NADP+  (cytosol)
   Genes: CYP2C9

273. (No10)
   0.00010808 prot_P10632 + pmet_HMR_0940 => 19(S)-HETE + H2O + NADP+  (cytosol)
   Genes: CYP2C8

274. (No11)
   0.00010808 prot_P04798 + pmet_HMR_0940 => 19(S)-HETE + H2O + NADP+  (cytosol)
   Genes: CYP1A1

275. (No12)
   0.00010808 prot_P05177 + pmet_HMR_0940 => 19(S)-HETE + H2O + NADP+  (cytosol)
   Genes: CYP1A2

276. (No13)
   0.00010808 prot_P13584 + pmet_HMR_0940 => 19(S)-HETE + H2O + NADP+  (cytosol)
   Genes: CYP4B1

277. (No14)
   0.00010808 prot_Q7Z449 + pmet_HMR_0940 => 19(S)-HETE + H2O + NADP+  (cytosol)
   Genes: CYP2U1

278. (No15)
   0.0022222 prot_P08684 + pmet_HMR_0940 => 19(S)-HETE + H2O + NADP+  (cytosol)
   Genes: CYP3A4

279. (No16)
   0.00010808 prot_P24462 + pmet_HMR_0940 => 19(S)-HETE + H2O + NADP+  (cytosol)
   Genes: CYP3A7

280. (No17)
   1.177e-05 prot_P33261 + pmet_HMR_0940 => 19(S)-HETE + H2O + NADP+  (cytosol)
   Genes: CYP2C19

281. (No18)
   0.00010808 prot_Q96SQ9 + pmet_HMR_0940 => 19(S)-HETE + H2O + NADP+  (cytosol)
   Genes: CYP2S1

282. (No19)
   0.0006065 prot_Q9HBI6 + pmet_HMR_0940 => 19(S)-HETE + H2O + NADP+  (cytosol)
   Genes: CYP4F11

283. (No20)
   0.00010808 prot_Q86W10 + pmet_HMR_0940 => 19(S)-HETE + H2O + NADP+  (cytosol)
   Genes: CYP4Z1

284. (No21)
   0.00010808 prot_Q9HCS2 + pmet_HMR_0940 => 19(S)-HETE + H2O + NADP+  (cytosol)
   Genes: CYP4F12

285. (No22)
   0.00010808 prot_Q8N118 + pmet_HMR_0940 => 19(S)-HETE + H2O + NADP+  (cytosol)
   Genes: CYP4X1

286. (No23)
   0.00010808 prot_P98187 + pmet_HMR_0940 => 19(S)-HETE + H2O + NADP+  (cytosol)
   Genes: CYP4F8

287. (No24)
   1.177e-05 prot_P20813 + pmet_HMR_0940 => 19(S)-HETE + H2O + NADP+  (cytosol)
   Genes: CYP2B6

288. (No25)
   0.00010808 prot_P24903 + pmet_HMR_0940 => 19(S)-HETE + H2O + NADP+  (cytosol)
   Genes: CYP2F1

289. (No26)
   0.00010808 prot_Q16696 + pmet_HMR_0940 => 19(S)-HETE + H2O + NADP+  (cytosol)
   Genes: CYP2A13

290. (No27)
   0.00010808 prot_P20853 + pmet_HMR_0940 => 19(S)-HETE + H2O + NADP+  (cytosol)
   Genes: CYP2A7

291. (No28)
   1.177e-05 prot_P11509 + pmet_HMR_0940 => 19(S)-HETE + H2O + NADP+  (cytosol)
   Genes: CYP2A6

292. (arm)
   arachidonate + H+ + NADPH + O2 => pmet_HMR_0941  (cytosol)
   Genes: CYP4A22 or CYP4A11

293. (No1)
   pmet_HMR_0941 + 0.00033467 prot_Q5TCH4 => 20-hydroxy-arachidonate + H2O + NADP+  (cytosol)
   Genes: CYP4A22

294. (No2)
   pmet_HMR_0941 + 0.00033467 prot_Q02928 => 20-hydroxy-arachidonate + H2O + NADP+  (cytosol)
   Genes: CYP4A11

295. (arm)
   arachidonate + H+ + NADPH + O2 => pmet_HMR_0942  (cytosol)
   Genes: CYP3A43 or CYP2D6 or CYP3A5 or CYP2C18 or CYP2E1 or CYP2J2 or CYP19A1 or CYP1B1 or CYP2C9 or CYP2C8 or CYP1A1 or CYP1A2 or CYP4B1 or CYP2U1 or CYP3A4 or CYP3A7 or CYP2C19 or CYP2S1 or CYP4F11 or CYP4Z1 or CYP4F12 or CYP4X1 or CYP4F8 or CYP2B6 or CYP2F1 or CYP2A13 or CYP2A7 or CYP2A6

296. (No1)
   0.00010808 prot_Q9HB55 + pmet_HMR_0942 => 5,6-EET + H2O + NADP+  (cytosol)
   Genes: CYP3A43

297. (arm)
   5,6-EET + H2O => pmet_HMR_0945  (cytosol)
   Genes: EPHX2 or EPHX1

298. (No1)
   5.5556e-05 prot_P34913 + pmet_HMR_0945 => 5,6-DHET  (cytosol)
   Genes: EPHX2

299. (No2)
   5.2411e-06 prot_P07099 + pmet_HMR_0945 => 5,6-DHET  (cytosol)
   Genes: EPHX1

300. (No2)
   0.00010808 prot_P10635 + pmet_HMR_0942 => 5,6-EET + H2O + NADP+  (cytosol)
   Genes: CYP2D6

301. (No3)
   0.00010808 prot_P20815 + pmet_HMR_0942 => 5,6-EET + H2O + NADP+  (cytosol)
   Genes: CYP3A5

302. (No4)
   0.00010808 prot_P33260 + pmet_HMR_0942 => 5,6-EET + H2O + NADP+  (cytosol)
   Genes: CYP2C18

303. (No5)
   1.177e-05 prot_P05181 + pmet_HMR_0942 => 5,6-EET + H2O + NADP+  (cytosol)
   Genes: CYP2E1

304. (No6)
   0.00010808 prot_P51589 + pmet_HMR_0942 => 5,6-EET + H2O + NADP+  (cytosol)
   Genes: CYP2J2

305. (No7)
   0.00010808 prot_P11511 + pmet_HMR_0942 => 5,6-EET + H2O + NADP+  (cytosol)
   Genes: CYP19A1

Subsystem: Arachidonic acid metabolism